A KEGG organism pathway
Organism: Tsukamurella pulmonis (Prokaryotes > Bacteria > Actinomycetota > Tsukamurella)
Derived from the reference map by orthology, which does not show that the pathway is active here.

## Genes
* mfd (TPB0596_36400): transcription-repair-coupling factor [K03723; EC 5.6.2.4]
* uvrA_1 (TPB0596_21610): UvrABC system protein A [K03701]
* uvrB (TPB0596_21560): UvrABC system protein B [K03702]
* uvrC (TPB0596_19570): UvrABC system protein C [K03703]
* pcrA (TPB0596_09090): DNA helicase [K03657; EC 5.6.2.4]
* TPB0596_14070: ATP-dependent DNA helicase [K03657; EC 5.6.2.4]
* TPB0596_14150: DNA helicase [K03657; EC 5.6.2.4]
* TPB0596_21300: DNA polymerase [K02335; EC 2.7.7.7]
* ligA (TPB0596_15830): DNA ligase A [K01972; EC 6.5.1.2]
* TPB0596_08200: putative DNA helicase [K10843; EC 5.6.2.4]

The pathway described above: Nucleotide excision repair - Tsukamurella pulmonis
KEGG pathway tpul03420
Class: Genetic Information Processing > Replication and repair

Nucleotide excision repair (NER) is a mechanism to recognize and repair bulky DNA damage caused by compounds, environmental carcinogens, and exposure to UV-light. In humans hereditary defects in the NER pathway are linked to at least three diseases: xeroderma pigmentosum (XP), Cockayne syndrome (CS), and trichothiodystrophy (TTD). The repair of damaged DNA involves at least 30 polypeptides within two different sub-pathways of NER known as transcription-coupled repair (TCR-NER) and global genome repair (GGR-NER). TCR refers to the expedited repair of lesions located in the actively transcribed strand of genes by RNA polymerase II (RNAP II). In GGR-NER the first step of damage recognition involves XPC-hHR23B complex together with XPE complex (in prokaryotes, uvrAB complex). The following steps of GGR-NER and TCR-NER are similar.
